C4 photosynthetic carbon assimilation cycle, NADP-ME type

Organism: Oropetium thomaeum
Source: OthomaeumCyc enzyme list, placed on PMN pathways by enzyme name (computationally predicted pathway/genome database)

Reactions in order:
1. pyruvate + phosphate + ATP <=> H+ + phosphoenolpyruvate + AMP + diphosphate (EC 2.7.9.1; PYRUVATEORTHOPHOSPHATE-DIKINASE-RXN)
   enzyme: pyruvate phosphate dikinase, encoded by Oropetium_20150105_05124
   follows step 6, 5
2. phosphoenolpyruvate + hydrogen carbonate => phosphate + oxaloacetate (EC 4.1.1.31; PEPCARBOX-RXN)
   enzyme: phosphoenolpyruvate carboxylase, encoded by Oropetium_20150105_06151, Oropetium_20150105_06904, Oropetium_20150105_19019, Oropetium_20150105_06905, Oropetium_20150105_17687
3. H+ + NADPH + oxaloacetate <=> (S)-malate + NADP+ (EC 1.1.1.82; MALATE-DEHYDROGENASE-NADP+-RXN)
   enzyme: malate dehydrogenase (NADP), encoded by Oropetium_20150105_07357, Oropetium_20150105_27014, Oropetium_20150105_14461, Oropetium_20150105_12359, Oropetium_20150105_12464, Oropetium_20150105_12461, Oropetium_20150105_03156
4. (S)-malate => (S)-malate [out] (TRANS-RXN-374)
   no enzyme is linked to this step in the database
5. (S)-malate + NADP+ => pyruvate + CO2 + NADPH (EC 1.1.1.40; MALIC-NADP-RXN)
   enzyme: malate dehydrogenase, encoded by Oropetium_20150105_13383, Oropetium_20150105_10468, Oropetium_20150105_07722, Oropetium_20150105_07357, Oropetium_20150105_12303, Oropetium_20150105_02240, Oropetium_20150105_19863, Oropetium_20150105_27014, Oropetium_20150105_14461, Oropetium_20150105_28231, Oropetium_20150105_03817, Oropetium_20150105_23268, Oropetium_20150105_12359, Oropetium_20150105_12464, Oropetium_20150105_12461, Oropetium_20150105_11775, Oropetium_20150105_03156, Oropetium_20150105_26109
   follows step 3
6. pyruvate [in] => pyruvate [out] (TRANS-RXN0-570; location: inner membrane (sensu Gram-negative Bacteria))
   no enzyme is linked to this step in the database
7. hydrogen carbonate + H+ <=> CO2 + H2O (EC 4.2.1.1; RXN0-5224)
   enzyme: carbonic anhydrase, encoded by Oropetium_20150105_18595, Oropetium_20150105_11354, Oropetium_20150105_05645, Oropetium_20150105_05696, Oropetium_20150105_08670, Oropetium_20150105_08671, Oropetium_20150105_10939, Oropetium_20150105_11825, Oropetium_20150105_11824, Oropetium_20150105_17462, Oropetium_20150105_20419, Oropetium_20150105_17464

Genes (36): Oropetium_20150105_05124, Oropetium_20150105_06151, Oropetium_20150105_06904, Oropetium_20150105_19019, Oropetium_20150105_06905, Oropetium_20150105_17687, Oropetium_20150105_07357, Oropetium_20150105_27014, Oropetium_20150105_14461, Oropetium_20150105_12359, Oropetium_20150105_12464, Oropetium_20150105_12461, Oropetium_20150105_03156, Oropetium_20150105_13383, Oropetium_20150105_10468, Oropetium_20150105_07722, Oropetium_20150105_12303, Oropetium_20150105_02240, Oropetium_20150105_19863, Oropetium_20150105_28231, Oropetium_20150105_03817, Oropetium_20150105_23268, Oropetium_20150105_11775, Oropetium_20150105_26109, Oropetium_20150105_18595, Oropetium_20150105_11354, Oropetium_20150105_05645, Oropetium_20150105_05696, Oropetium_20150105_08670, Oropetium_20150105_08671, Oropetium_20150105_10939, Oropetium_20150105_11825, Oropetium_20150105_11824, Oropetium_20150105_17462, Oropetium_20150105_20419, Oropetium_20150105_17464

Identifier: PWY-241
Synonyms: PCA cycle; C4 photosynthesis
Pathway class: Photosynthesis
Expected taxonomic range: Embryophyta
Evidence in the reference record: computational

Summary (from the reference record of this pathway):
RUBISCO (ribulose bisphosphate carboxylase/oxygenase) has both carboxylase (photosynthetic CO2 fixation) and oxygenase (photorespiration) activity. The carboxylase activity requires high CO2/O2 ratio to fix CO2, whereas the oxygenase activity acts at a decreased CO2/O2 ratio. At the time of RUBISCO's first evolution, atmospheric CO2 concentration was very high and favored carboxylase activity. However, later in evolution, atmospheric O2 began to rise and RUBISCO oxygenase activity increased while carboxylase activity decreased. At current CO2 levels, photorespiration can reduce photosynthesis by more than 40%. C4 plants have evolved to response to lowered CO2 level. The C4 photosynthetic carbon assimilation cycle transports CO2 from mesophyll cells to bundle sheath cells via C4 acids and generates a much higher concentration of CO2 in the bundle sheath cells. The result is a suppression of photorespiration and the maximization of photosynthesis. There are three variations of the C4 photosynthetic carbon assimilation cycle. Here the presented one is the so-called NADP-ME (NADP-malic enzyme) variant, found in major C4 crops such as maize, sorghum, and sugar cane.
